ADAM23
Organism: Macaca mulatta

Receptors in cell-cell communication lists:
ITGA4: listed by ConnectomeDB2025; inferred from the human pair; PMID 28913673
ITGAV: listed by ConnectomeDB2025; inferred from the human pair; PMID 10749942, 19549921
ITGB3: listed by ConnectomeDB2025; inferred from the human pair; PMID 10749942, 19549921